Fluorobenzoate degradation - Variovorax paradoxus B4
KEGG pathway vpd00364
Organism: Variovorax paradoxus B4 (Prokaryotes > Bacteria > Betaproteobacteria > Variovorax)
Projected from a reference pathway through KEGG orthologs, so not all of it need apply to this organism.
Class: Metabolism > Xenobiotics biodegradation and metabolism

[Reactions]
* 2-Bromomaleylacetate => 2-Maleylacetate. 2-Bromomaleylacetate + NADH + H+ <=> 2-Maleylacetate + NAD+ + Bromide (R07781, EC 1.3.1.32). Catalysed by maleylacetate reductase: VAPA_2c08920, VAPA_2c10450.
* Bromoxynil => 3,5-Dibromo-4-hydroxybenzamide. Bromoxynil + H2O <=> 3,5-Dibromo-4-hydroxybenzamide (R07780, EC 4.2.1.84). Catalysed by nitrile hydratase subunit alpha: VAPA_1c17540; nitrile hydratase subunit beta: VAPA_1c17550.
* 3-Fluorocatechol => 2-Fluoro-cis,cis-muconate. 3-Fluorocatechol + Oxygen <=> 2-Fluoro-cis,cis-muconate (R08114, EC 1.13.11.1). Catalysed by catechol 1,2-dioxygenase: VAPA_1c01400.
* 5-Fluoromuconolactone => 2-Maleylacetate. 5-Fluoromuconolactone + H2O <=> 2-Maleylacetate + Hydrofluoric acid (R08120, EC 3.1.1.45). Catalysed by carboxymethylenebutenolidase: VAPA_1c16430, VAPA_2c08830.
* 4-Fluorocatechol => 3-Fluoro-cis,cis-muconate. 4-Fluorocatechol + Oxygen <=> 3-Fluoro-cis,cis-muconate (R08115, EC 1.13.11.1). Catalysed by catechol 1,2-dioxygenase: VAPA_1c01400.
* 3-Fluoro-cis,cis-muconate <=> 4-Fluoromuconolactone (R08116, EC 5.5.1.1). Catalysed by muconate cycloisomerase: VAPA_2c11840.
* 4-Fluoromuconolactone => 2-Maleylacetate. 4-Fluoromuconolactone + H2O <=> 2-Maleylacetate + Hydrofluoric acid (R08121, EC 3.1.1.45). Catalysed by carboxymethylenebutenolidase: VAPA_1c16430, VAPA_2c08830.
